# RNA biosynthesis > DNA-dependent RNA polymerase (Pol) complexes > Pol II catalytic components > subunit 2

Organism: Punica granatum
Source: MapMan bin assignment (PLAZA 5.0)

Genes assigned to this bin (1):
- PGR042G1062

Identifier: 15.1.2.2
Parent bin: RNA biosynthesis > DNA-dependent RNA polymerase (Pol) complexes > Pol II catalytic components
